A KEGG organism pathway
Organism: Salinicoccus sp. HZC-1 (Prokaryotes > Bacteria > Bacilli > Salinicoccus)
The steps and any description are KEGG's general ones. This genome's genes are matched to them by orthology.
Only part of this genome's gene assignments is listed here.

## Reaction sequence 1 (genes listed for only part of it)
1. Sulfate <=> Adenylyl sulfate. ATP + Sulfate <=> Diphosphate + Adenylyl sulfate (R00529, EC 2.7.7.4). Catalysed by sulfate adenylyltransferase: sat (ACKRAT_00090).
2. Adenylyl sulfate => 3'-Phosphoadenylyl sulfate. ATP + Adenylyl sulfate <=> ADP + 3'-Phosphoadenylyl sulfate (R00509, EC 2.7.1.25). Catalysed by adenylylsulfate kinase: cysC (ACKRAT_00085).
3. 3'-Phosphoadenylyl sulfate => Sulfite. Thioredoxin + 3'-Phosphoadenylyl sulfate <=> Thioredoxin disulfide + Sulfite + Adenosine 3',5'-bisphosphate (R02021, EC 1.8.4.8). Catalysed by phosphoadenosine phosphosulfate reductase: ACKRAT_00125.
4. Sulfite <=> Hydrogen sulfide. Reaction R00858 or R00859.

## Reaction sequence 2
1. L-Serine => O-Acetyl-L-serine. L-Serine + Acetyl-CoA <=> O-Acetyl-L-serine + CoA (R00586, EC 2.3.1.30). Catalysed by serine O-acetyltransferase: cysE (ACKRAT_13785).
2. O-Acetyl-L-serine + Hydrogen sulfide => L-Cysteine. O-Acetyl-L-serine + Hydrogen sulfide <=> L-Cysteine + Acetate (R00897, EC 2.5.1.47). Catalysed by cysteine synthase: cysK (ACKRAT_10345), cysK (ACKRAT_14020).

## Further reactions
  L-Homoserine => O-Succinyl-L-homoserine. Succinyl-CoA + L-Homoserine <=> CoA + O-Succinyl-L-homoserine (R01777, EC 2.3.1.46). Catalysed by homoserine O-succinyltransferase/O-acetyltransferase: metA (ACKRAT_00720).

The pathway described above: Sulfur metabolism - Salinicoccus sp. HZC-1
KEGG pathway sahz00920
Class: Metabolism > Energy metabolism

Sulfur is an essential element for life and the metabolism of organic sulfur compounds plays an important role in the global sulfur cycle. Sulfur occurs in various oxidation states ranging from +6 in sulfate to -2 in sulfide (H2S). Sulfate reduction can occur in both an energy consuming assimilatory pathway and an energy producing dissimilatory pathway. The assimilatory pathway, which is found in a wide range of organisms, produces reduced sulfur compounds for the biosynthesis of S-containing amino acids and does not lead to direct excretion of sulfide. In the dissimilatory pathway, which is restricted to obligatory anaerobic bacterial and archaeal lineages, sulfate (or sulfur) is the terminal electron acceptor of the respiratory chain producing large quantities of inorganic sulfide. Both pathways start from the activation of sulfate by reaction with ATP to form adenylyl sulfate (APS). In the assimilatory pathway APS is converted to 3'-phosphoadenylyl sulfate (PAPS) and then reduced to sulfite, and sulfite is further reduced to sulfide by the assimilatory sulfite reductase. In the dissimilatory pathway APS is directly reduced to sulfite, and sulfite is further reduced to sulfide by the dissimilatory sulfite reductase. The capacity for oxidation of sulfur is quite widespread among bacteria and archaea, comprising phototrophs and chemolithoautotrophs. The SOX (sulfur-oxidation) system is a well-known sulfur oxidation pathway and is found in both photosynthetic and non-photosynthetic sulfur-oxidizing bacteria. Green sulfur bacteria and purple sulfur bacteria carry out anoxygenic photosynthesis with reduced sulfur compounds such as sulfide and elemental sulfur, as well as thiosulfate (in some species with the SOX system), as the electron donor for photoautotrophic growth. In some chemolithoautotrophic sulfur oxidizers (such as Thiobacillus denitrificans), it has been suggested that dissimilatory sulfur reduction enzymes operate in the reverse direction, forming a sulfur oxidation pathway from sulfite to APS and then to sulfate.

## Modules complete in this genome
  Cysteine biosynthesis, serine => cysteine (M00021)
  Assimilatory sulfate reduction, sulfate => H2S (M00176)
